1-deoxy-D-xylulose 5-phosphate biosynthesis in Brevundimonas vancanneytii

Class: Metabolic intermediate biosynthesis. Proteins placed by automatic annotation (unreviewed entries).

Sub-pathway: 1-deoxy-D-xylulose 5-phosphate from D-glyceraldehyde 3-phosphate and pyruvate
Step 1 of 1: 1-deoxy-D-xylulose-5-phosphate synthase (EC 2.2.1.7). Genes: dxs (NCTC9239_02378, A0A4P1KCY5)
  D-glyceraldehyde 3-phosphate + pyruvate + H(+) = 1-deoxy-D-xylulose 5-phosphate + CO2 [RHEA:12605]
